Protein modification > phosphorylation > CMGC protein kinase superfamily > CDK protein kinase families
Zostera marina, MapMan bin assignment (PLAZA 5.0)

Identifier: 18.4.3.1
Parent bin: Protein modification > phosphorylation > CMGC protein kinase superfamily
Child terms with annotated genes: Protein modification > phosphorylation > CMGC protein kinase superfamily > CDK protein kinase families > protein kinase (CDKA) (2); Protein modification > phosphorylation > CMGC protein kinase superfamily > CDK protein kinase families > protein kinase (CDKB) (2); Protein modification > phosphorylation > CMGC protein kinase superfamily > CDK protein kinase families > protein kinase (CDKC) (2); Protein modification > phosphorylation > CMGC protein kinase superfamily > CDK protein kinase families > protein kinase (CDKD/CDK7) (1); Protein modification > phosphorylation > CMGC protein kinase superfamily > CDK protein kinase families > protein kinase (CDKE/CDK8) (1); Protein modification > phosphorylation > CMGC protein kinase superfamily > CDK protein kinase families > protein kinase (CDKF/CDK20) (1); Protein modification > phosphorylation > CMGC protein kinase superfamily > CDK protein kinase families > protein kinase (CDKG) (1); Protein modification > phosphorylation > CMGC protein kinase superfamily > CDK protein kinase families > protein kinase (CDK9) (11)

Protein modification > phosphorylation > CMGC protein kinase superfamily > CDK protein kinase families > protein kinase (CDKA) (2):
Zosma01g31480 Zosma05g33520

Protein modification > phosphorylation > CMGC protein kinase superfamily > CDK protein kinase families > protein kinase (CDKB) (2):
- Zosma01g29950
- Zosma05g19090

Protein modification > phosphorylation > CMGC protein kinase superfamily > CDK protein kinase families > protein kinase (CDKC) (2):
- Zosma03g34030
- Zosma06g04430

Protein modification > phosphorylation > CMGC protein kinase superfamily > CDK protein kinase families > protein kinase (CDKD/CDK7) (1):
Zosma02g25660

Protein modification > phosphorylation > CMGC protein kinase superfamily > CDK protein kinase families > protein kinase (CDKE/CDK8) (1):
- Zosma01g00770

Protein modification > phosphorylation > CMGC protein kinase superfamily > CDK protein kinase families > protein kinase (CDKF/CDK20) (1):
Zosma05g25230

Protein modification > phosphorylation > CMGC protein kinase superfamily > CDK protein kinase families > protein kinase (CDKG) (1):
Zosma05g07210

Protein modification > phosphorylation > CMGC protein kinase superfamily > CDK protein kinase families > protein kinase (CDK9) (11):
Zosma02g04120, Zosma03g36500, Zosma03g20460, Zosma05g10220, Zosma01g20110, Zosma06g12940, Zosma02g24830, Zosma01g41910, Zosma05g09440, Zosma04g15830, Zosma06g22360
